Pathway: Taurine and hypotaurine metabolism - Staphylococcus pettenkoferi
KEGG pathway spet00430
Organism: Staphylococcus pettenkoferi (Prokaryotes > Bacteria > Bacilli > Staphylococcus)
Projected from a reference pathway through KEGG orthologs, so not all of it need apply to this organism.
Class: Metabolism > Metabolism of other amino acids

[Phosphate acetyltransferase-acetate kinase pathway, acetyl-CoA => acetate (module M00579, complete in this genome)]
1. Acetyl-CoA <=> Acetyl phosphate. Acetyl-CoA + Orthophosphate <=> CoA + Acetyl phosphate (R00230, EC 2.3.1.8). Catalysed by phosphate acetyltransferase: pta (CEP67_09945).
2. Acetyl phosphate <=> Acetate. ATP + Acetate <=> ADP + Acetyl phosphate (R00315, EC 2.7.2.1). Catalysed by acetate kinase: CEP67_03015.

[Further reactions]
L-Glutamate => 2-Oxoglutarate. L-Glutamate + NAD+ + H2O <=> 2-Oxoglutarate + Ammonia + NADH + H+ (R00243, EC 1.4.1.2). Catalysed by glutamate dehydrogenase: CEP67_11645.
Taurine => 5-L-Glutamyl-taurine. (5-L-Glutamyl)-peptide + Taurine <=> Peptide + 5-L-Glutamyl-taurine (R01687, EC 2.3.2.2). Catalysed by gamma-glutamyltranspeptidase / glutathione hydrolase: CEP67_06510.
L-Alanine <=> Pyruvate. L-Alanine + NAD+ + H2O <=> Pyruvate + Ammonia + NADH + H+ (R00396, EC 1.4.1.1). Catalysed by alanine dehydrogenase: ald (CEP67_03000), CEP67_08390.

[Modules complete in this genome]
Phosphate acetyltransferase-acetate kinase pathway, acetyl-CoA => acetate (M00579)
